Organism: Ursus maritimus. Proteins placed by automatic annotation (unreviewed entries).

Sub-pathway: D-glyceraldehyde 3-phosphate and glycerone phosphate from D-glucose
Step 1 of 4: hexokinase (EC 2.7.1.1); glucokinase (EC 2.7.1.2). Genes: HK3 (A0A384C6N4), HKDC1 (A0A384CIF1), HK2 (A0A384CUV2), HK1 (A0A8M1F977), GCK (A0A8M1H4M9)
  D-glucose + ATP = D-glucose 6-phosphate + ADP + H(+) [RHEA:17825]
  a D-hexose + ATP = a D-hexose 6-phosphate + ADP + H(+) [RHEA:22740]
  D-fructose + ATP = D-fructose 6-phosphate + ADP + H(+) [RHEA:16125]
Step 1 of 4: hexokinase (EC 2.7.1.1); glucokinase (EC 2.7.1.2); mannokinase (EC 2.7.1.7). Genes: GCK (A0A8M1GXB8)
  D-glucose + ATP = D-glucose 6-phosphate + ADP + H(+) [RHEA:17825]
  a D-hexose + ATP = a D-hexose 6-phosphate + ADP + H(+) [RHEA:22740]
  D-fructose + ATP = D-fructose 6-phosphate + ADP + H(+) [RHEA:16125]
  D-mannose + ATP = D-mannose 6-phosphate + ADP + H(+) [RHEA:11028]
Step 2 of 4: glucose-6-phosphate isomerase (EC 5.3.1.9). Genes: GPI (A0A8M1G211)
  alpha-D-glucose 6-phosphate = beta-D-fructose 6-phosphate [RHEA:11816]
Step 3 of 4: 6-phosphofructokinase (EC 2.7.1.11). Genes: PFKL (A0A8M1F363), LOC103673987 (A0A8M1H071), PFKM (A0A8M1H3D1)
  beta-D-fructose 6-phosphate + ATP = beta-D-fructose 1,6-bisphosphate + ADP + H(+) [RHEA:16109]
Step 4 of 4: fructose-bisphosphate aldolase (EC 4.1.2.13). Genes: ALDOC (A0A384CGG6)
  beta-D-fructose 1,6-bisphosphate = D-glyceraldehyde 3-phosphate + dihydroxyacetone phosphate [RHEA:14729]
Step 4 of 4: fructose-bisphosphate aldolase (EC 4.1.2.13). Genes: ALDOA (A0A384BMW2), ALDOB (A0A384DGK6)
  beta-D-fructose 1,6-bisphosphate = D-glyceraldehyde 3-phosphate + dihydroxyacetone phosphate [RHEA:14729]
  beta-D-fructose 1-phosphate = D-glyceraldehyde + dihydroxyacetone phosphate [RHEA:30851]

Sub-pathway: D-glyceraldehyde 3-phosphate from glycerone phosphate
Step 1 of 1: triose-phosphate isomerase (EC 5.3.1.1); methylglyoxal synthase (EC 4.2.3.3). Genes: TPI1 (A0A8M1GQR3)
  D-glyceraldehyde 3-phosphate = dihydroxyacetone phosphate [RHEA:18585]
  dihydroxyacetone phosphate = methylglyoxal + phosphate [RHEA:17937]

Sub-pathway: pyruvate from D-glyceraldehyde 3-phosphate
Step 1 of 5: glyceraldehyde-3-phosphate dehydrogenase (phosphorylating) (EC 1.2.1.12); glyceraldehyde-3-phosphate dehydrogenase (NAD(P)(+)) (phosphorylating) (EC 1.2.1.59). Genes: GAPDHS (A0A384DTY0)
  D-glyceraldehyde 3-phosphate + phosphate + NAD(+) = (2R)-3-phospho-glyceroyl phosphate + NADH + H(+) [RHEA:10300]
Step 1 of 5: glyceraldehyde-3-phosphate dehydrogenase (phosphorylating) (EC 1.2.1.12); glyceraldehyde-3-phosphate dehydrogenase (NAD(P)(+)) (phosphorylating) (EC 1.2.1.59). Genes: GAPDH (A0A8M1H2Y8)
  D-glyceraldehyde 3-phosphate + phosphate + NAD(+) = (2R)-3-phospho-glyceroyl phosphate + NADH + H(+) [RHEA:10300]
  S-nitroso-L-cysteinyl-[GAPDH] + L-cysteinyl-[protein] = L-cysteinyl-[GAPDH] + S-nitroso-L-cysteinyl-[protein] [RHEA:66684]
Step 2 of 5: phosphoglycerate kinase (EC 2.7.2.3). Genes: PGK2 (A0A384C6L6)
  (2R)-3-phosphoglycerate + ATP = (2R)-3-phospho-glyceroyl phosphate + ADP [RHEA:14801]
Step 2 of 5: phosphoglycerate kinase (EC 2.7.2.3); non-specific serine/threonine protein kinase (EC 2.7.11.1). Genes: PGK1 (A0A384D889)
  (2R)-3-phosphoglycerate + ATP = (2R)-3-phospho-glyceroyl phosphate + ADP [RHEA:14801]
  L-seryl-[protein] + ATP = O-phospho-L-seryl-[protein] + ADP + H(+) [RHEA:17989]
Step 4 of 5: phosphopyruvate hydratase (EC 4.2.1.11). Genes: ENO4 (A0A384BKV2), ENO3 (A0A384BU98), ENO1 (A0A8M1H2Z2)
  (2R)-2-phosphoglycerate = phosphoenolpyruvate + H2O [RHEA:10164]
Step 5 of 5: pyruvate kinase (EC 2.7.1.40). Genes: PKLR (A0A8M1GAH5), PKM (A0A8M1GTB8)
  pyruvate + ATP = phosphoenolpyruvate + ADP + H(+) [RHEA:18157]

Not placed at a step:
Other members. Genes: ENO2 (A0A384BHX1)

Pathway: glycolysis (carbohydrate degradation) in Ursus maritimus.
